Organism: Chryseobacterium soldanellicola. Proteins placed by automatic annotation (unreviewed entries).

Member: phenylacetate--CoA ligase (EC 6.2.1.30). Genes: SAMN05421664_1068 (A0A1H0ZTG5)
  2-phenylacetate + ATP + CoA = phenylacetyl-CoA + AMP + diphosphate [RHEA:20956]

Pathway: phenylacetate degradation (aromatic compound metabolism) in Chryseobacterium soldanellicola.
